Glycerolipid metabolism - Lethenteron reissneri (Far Eastern brook lamprey)
KEGG pathway lrj00561
Organism: Lethenteron reissneri (Far Eastern brook lamprey) (Eukaryotes > Animals > other Vertebrates > Jawless fishes)
The steps and any description are KEGG's general ones. This genome's genes are matched to them by orthology.
Class: Metabolism > Lipid metabolism

Triacylglycerol biosynthesis (module M00089, complete in this genome)
(1) sn-Glycerol 3-phosphate => 1-Acyl-sn-glycerol 3-phosphate. sn-Glycerol 3-phosphate + Acyl-CoA <=> 1-Acyl-sn-glycerol 3-phosphate + CoA (R00851, EC 2.3.1.15). Catalysed by glycerol-3-phosphate O-acyltransferase 1/2: GPAM (133343405); glycerol-3-phosphate O-acyltransferase 3/4: 133345466, GPAT4 (133351777).
(2) 1-Acyl-sn-glycerol 3-phosphate => Phosphatidate. Phosphatidate + CoA <=> 1-Acyl-sn-glycerol 3-phosphate + Acyl-CoA (R02241, EC 2.3.1.51). Catalysed by lysocardiolipin and lysophospholipid acyltransferase: LCLAT1 (133341403); lysophospholipid acyltransferase 1/2: 133349244, 133353043; lysophosphatidic acid acyltransferase / lysophosphatidylinositol acyltransferase: AGPAT4 (133352421), AGPAT3 (133353205); lysophosphatidiate acyltransferase: AGPAT5 (133347432).
(3) Phosphatidate => 1,2-Diacyl-sn-glycerol. Phosphatidate + H2O <=> 1,2-Diacyl-sn-glycerol + Orthophosphate (R02239, EC 3.1.3.4). Catalysed by phospholipid phosphatase: 133346527, 133351864, 133352074, 133359062; phosphatidate phosphatase LPIN: 133344086, 133353207; diacylglycerol diphosphate phosphatase / phosphatidate phosphatase: 133343553.
(4) 1,2-Diacyl-sn-glycerol => Triacylglycerol. Triacylglycerol + CoA <=> 1,2-Diacyl-sn-glycerol + Acyl-CoA (R02251, EC 2.3.1.20). Catalysed by diacylglycerol O-acyltransferase 1: DGAT1 (133355995); diacylglycerol O-acyltransferase 2: DGAT2 (133357310).

Acylglycerol degradation (module M00098, complete in this genome)
(1) Triacylglycerol => 1,2-Diacyl-sn-glycerol. Triacylglycerol + H2O <=> 1,2-Diacyl-sn-glycerol + Fatty acid (R02250, EC 3.1.1.3). Catalysed by bile salt-stimulated lipase: 133360039, 133360067; patatin-like phospholipase domain-containing protein 3: 133350283; pancreatic triacylglycerol lipase: 133345467, 133345472; patatin-like phospholipase domain-containing protein 2: 133351529; hepatic triacylglycerol lipase: 133346471.
(2) 1,2-Diacyl-sn-glycerol => 1-Acylglycerol. 1,2-Diacyl-sn-glycerol + H2O <=> 1-Acylglycerol + Fatty acid (R02687, EC 3.1.1.3). Catalysed by bile salt-stimulated lipase: 133360039, 133360067; patatin-like phospholipase domain-containing protein 3: 133350283; pancreatic triacylglycerol lipase: 133345467, 133345472; patatin-like phospholipase domain-containing protein 2: 133351529; hepatic triacylglycerol lipase: 133346471.
(3) 1-Acylglycerol => Glycerol. 1-Acylglycerol + H2O <=> Glycerol + Fatty acid (R01351, EC 3.1.1.23). Catalysed by acylglycerol lipase: MGLL (133342604), 133349506, 133356591; abhydrolase domain-containing protein 16A: 133360229, 133360237.

Further reactions
* Glycerol => sn-Glycerol 3-phosphate. ATP + Glycerol <=> ADP + sn-Glycerol 3-phosphate (R00847, EC 2.7.1.30). Catalysed by glycerol kinase: 133353506.
* 1-Acylglycerol => 1-Acyl-sn-glycerol 3-phosphate. ATP + 1-Acylglycerol <=> ADP + 1-Acyl-sn-glycerol 3-phosphate (R02757, EC 2.7.1.94). Catalysed by acylglycerol kinase: 133347015, 133347374.
* 1-Acylglycerol => 1,2-Diacyl-sn-glycerol. Acyl-CoA + 1-Acylglycerol <=> CoA + 1,2-Diacyl-sn-glycerol (R03755, EC 2.3.1.22). Catalysed by DGAT1/2-independent enzyme synthesizing storage lipids: 133344532, TMEM68 (133349178).
* 1,2-Diacyl-sn-glycerol => Phosphatidate. ATP + 1,2-Diacyl-sn-glycerol <=> ADP + Phosphatidate (R02240, EC 2.7.1.107). Catalysed by diacylglycerol kinase (ATP): DGKQ (133343522), 133344771, 133346230, 133350176, 133351328, 133353981, 133357639.
* Digalactosyl-diacylglycerol => 1,2-Diacyl-3-beta-D-galactosyl-sn-glycerol. Digalactosyl-diacylglycerol + H2O <=> 1,2-Diacyl-3-beta-D-galactosyl-sn-glycerol + D-Galactose (R04470, EC 3.2.1.22). Catalysed by alpha-galactosidase: 133349994.
* Triacylglycerol => Fatty acid + 1,2-Diacyl-sn-glycerol. Glycerol + Fatty acid <=> Triacylglycerol (R01350, EC 3.1.1.34). Catalysed by lipoprotein lipase: 133354181.
* 1-Acylglycerol => 1,2-Diacyl-sn-glycerol. 2,3-Dehydroacyl-CoA + 1-Acylglycerol <=> CoA + 1,2-Diacyl-sn-glycerol (R03756, EC 2.3.1.22). Catalysed by DGAT1/2-independent enzyme synthesizing storage lipids: 133344532, TMEM68.
* D-Glyceraldehyde <=> D-Glycerate. D-Glyceraldehyde + NAD+ + H2O <=> D-Glycerate + NADH + H+ (R01752, EC 1.2.1.3). Catalysed by aldehyde dehydrogenase (NAD+): ALDH16A1 (133342108), 133348531; aldehyde dehydrogenase family 9 member A1: ALDH9A1 (133341845); aldehyde dehydrogenase family 7 member A1: ALDH7A1 (133343748).
* D-Glycerate => 2-Phospho-D-glycerate. D-Glycerate + ATP <=> 2-Phospho-D-glycerate + ADP (R08572, EC 2.7.1.165). Catalysed by glycerate 2-kinase: GLYCTK (133344276).
* Glycerol <=> D-Glyceraldehyde. Glycerol + NADP+ <=> D-Glyceraldehyde + NADPH + H+ (R01041, EC 1.1.1.2). Catalysed by alcohol dehydrogenase (NADP+): AKR1A1 (133351900).

Modules complete in this genome
* Acylglycerol degradation (M00098)
* Triacylglycerol biosynthesis (M00089)
